Organism: Brassica rapa
Source: MapMan bin assignment (PLAZA 5.0)

Regulatory nucleoporin (2):
BraA06t26105Z, BraA07t30005Z

Cyclin-dependent kinase inhibitor (6):
BraA01t04245Z, BraA02t04814Z, BraA03t09545Z, BraA03t12826Z, BraA05t22656Z, BraA10t45208Z

MapMan bin: Multi-process regulation > Programmed Cell Death (PCD) system > CPR5-CKI signalling pathway
Identifier: 27.2.9
Parent bin: Multi-process regulation > Programmed Cell Death (PCD) system
Child terms with annotated genes: Multi-process regulation > Programmed Cell Death (PCD) system > CPR5-CKI signalling pathway > regulatory nucleoporin (CPR5) (2); Multi-process regulation > Programmed Cell Death (PCD) system > CPR5-CKI signalling pathway > cyclin-dependent kinase inhibitor (SIM) (6)
